CTP biosynthesis via de novo pathway in Dictyobacter arantiisoli

Class: Pyrimidine metabolism. Proteins placed by automatic annotation (unreviewed entries).

Sub-pathway: UDP from UMP (UMPK route)
Step 1 of 1: UMP kinase (EC 2.7.4.22). Genes: pyrH (KDI_18080, A0A5A5TBE8)
  UMP + ATP = UDP + ADP [RHEA:24400]

Sub-pathway: CTP from UDP
Step 2 of 2: CTP synthase (glutamine hydrolyzing) (EC 6.3.4.2). Genes: pyrG (KDI_26080, A0A5A5TDT3)
  UTP + L-glutamine + ATP + H2O = CTP + L-glutamate + ADP + phosphate + 2 H(+) [RHEA:26426]
  UTP + NH4(+) + ATP = CTP + ADP + phosphate + 2 H(+) [RHEA:16597]
  L-glutamine + H2O = L-glutamate + NH4(+) [RHEA:15889]
